Pathway: Ubiquinone and other terpenoid-quinone biosynthesis - Sorghum bicolor (sorghum)
KEGG pathway sbi00130
Organism: Sorghum bicolor (sorghum) (Eukaryotes > Plants > Monocots > Grass family)
The steps and any description are KEGG's general ones. This genome's genes are matched to them by orthology.
Class: Metabolism > Metabolism of cofactors and vitamins

Ubiquinone (UQ), also called coenzyme Q, and plastoquinone (PQ) are electron carriers in oxidative phosphorylation and photosynthesis, respectively. The quinoid nucleus of ubiquinone is derived from the shikimate pathway; 4-hydroxybenzoate is directly formed from chorismate in bacteria, while it can be formed from either chorismate or tyrosine in yeast. The following biosynthesis of terpenoid moiety involves reactions of prenylation, decarboxylation, and three hydroxylations alternating with three methylations. The order of these reactions are somewhat different between bacteria and yeast. Phylloquinone (vitamin K1), menaquinone (vitamin K2), and tocopherol (vitamin E) are fat-soluble vitamins. Phylloquinone is a compound present in all photosynthetic plants serving as a cofactor for photosystem I-mediated electron transport. Menaquinone is an obligatory component of the electron-transfer pathway in bacteria.

[Tocopherol/tocotorienol biosynthesis, homogentisate + phytyl/geranylgeranyl-PP => tocopherol/tocotorienol (module M00112, complete in this genome)]
(1) Phytyl diphosphate + Homogentisate => 2-Methyl-6-phytylquinol. Phytyl diphosphate + Homogentisate <=> 2-Methyl-6-phytylquinol + Diphosphate + CO2 (R07500, EC 2.5.1.115). Catalysed by homogentisate phytyltransferase / homogentisate geranylgeranyltransferase: 8058455, 8069332.
(2) 2-Methyl-6-phytylquinol => 2,3-Dimethyl-5-phytylquinol. 2-Methyl-6-phytylquinol + S-Adenosyl-L-methionine <=> 2,3-Dimethyl-5-phytylquinol + S-Adenosyl-L-homocysteine (R07501, EC 2.1.1.295). Catalysed by MPBQ/MSBQ methyltransferase: 8071468, 8071470.
(3) 2,3-Dimethyl-5-phytylquinol <=> gamma-Tocopherol (R07502, EC 5.5.1.24). Catalysed by tocopherol cyclase: 8060379.
(4) gamma-Tocopherol => alpha-Tocopherol. S-Adenosyl-L-methionine + gamma-Tocopherol <=> S-Adenosyl-L-homocysteine + alpha-Tocopherol (R07236, EC 2.1.1.95). Catalysed by tocopherol O-methyltransferase: 8067143, 8073167, 8079111.
(5) From the product of step 1: 2-Methyl-6-phytylquinol <=> delta-Tocopherol (R07503, EC 5.5.1.24). Catalysed by tocopherol cyclase: 8060379.
(6) delta-Tocopherol => beta-Tocopherol. delta-Tocopherol + S-Adenosyl-L-methionine <=> beta-Tocopherol + S-Adenosyl-L-homocysteine (R07504, EC 2.1.1.95). Catalysed by tocopherol O-methyltransferase: 8067143, 8073167, 8079111.
(7) From the substrate of step 1: Geranylgeranyl diphosphate + Homogentisate => 6-Geranylgeranyl-2-methylbenzene-1,4-diol. Geranylgeranyl diphosphate + Homogentisate <=> Diphosphate + 6-Geranylgeranyl-2-methylbenzene-1,4-diol + CO2 (R10708, EC 2.5.1.116). Catalysed by homogentisate phytyltransferase / homogentisate geranylgeranyltransferase: 8058455, 8069332.
(8) 6-Geranylgeranyl-2-methylbenzene-1,4-diol => 6-Geranylgeranyl-2,3-dimethylbenzene-1,4-diol. S-Adenosyl-L-methionine + 6-Geranylgeranyl-2-methylbenzene-1,4-diol <=> S-Adenosyl-L-homocysteine + 6-Geranylgeranyl-2,3-dimethylbenzene-1,4-diol (R10710, EC 2.1.1.295). Catalysed by MPBQ/MSBQ methyltransferase: 8071468, 8071470.
(9) 6-Geranylgeranyl-2,3-dimethylbenzene-1,4-diol => gamma-Tocotrienol. gamma-Tocotrienol <=> 6-Geranylgeranyl-2,3-dimethylbenzene-1,4-diol (R10624, EC 5.5.1.24). Catalysed by tocopherol cyclase: 8060379.
(10) gamma-Tocotrienol => alpha-Tocotrienol. S-Adenosyl-L-methionine + gamma-Tocotrienol <=> S-Adenosyl-L-homocysteine + alpha-Tocotrienol (R10491, EC 2.1.1.95). Catalysed by tocopherol O-methyltransferase: 8067143, 8073167, 8079111.
(11) From the product of step 7: 6-Geranylgeranyl-2-methylbenzene-1,4-diol => delta-Tocotrienol. delta-Tocotrienol <=> 6-Geranylgeranyl-2-methylbenzene-1,4-diol (R10623, EC 5.5.1.24). Catalysed by tocopherol cyclase: 8060379.
(12) delta-Tocotrienol => beta-Tocotrienol. S-Adenosyl-L-methionine + delta-Tocotrienol <=> S-Adenosyl-L-homocysteine + beta-Tocotrienol (R10492, EC 2.1.1.95). Catalysed by tocopherol O-methyltransferase: 8067143, 8073167, 8079111.

[Phylloquinone biosynthesis, chorismate (+ phytyl-PP) => phylloquinol (module M00932, complete in this genome)]
(1) Chorismate <=> Isochorismate (R01717, EC 5.4.4.2). Catalysed by menaquinone-specific isochorismate synthase: 8055573; isochorismate synthase / 2-succinyl-5-enolpyruvyl-6-hydroxy-3-cyclohexene-1-carboxylate synthase / 2-succinyl-6-hydroxy-2,4-cyclohexadiene-1-carboxylate synthase / o-succinylbenzoate synthase: 8055409.
(2) Isochorismate => 2-Succinyl-5-enolpyruvyl-6-hydroxy-3-cyclohexene-1-carboxylate. Isochorismate + 2-Oxoglutarate <=> 2-Succinyl-5-enolpyruvyl-6-hydroxy-3-cyclohexene-1-carboxylate + CO2 (R08165, EC 2.2.1.9). Catalysed by isochorismate synthase / 2-succinyl-5-enolpyruvyl-6-hydroxy-3-cyclohexene-1-carboxylate synthase / 2-succinyl-6-hydroxy-2,4-cyclohexadiene-1-carboxylate synthase / o-succinylbenzoate synthase: 8055409.
(3) 2-Succinyl-5-enolpyruvyl-6-hydroxy-3-cyclohexene-1-carboxylate => (1R,6R)-6-Hydroxy-2-succinylcyclohexa-2,4-diene-1-carboxylate. 2-Succinyl-5-enolpyruvyl-6-hydroxy-3-cyclohexene-1-carboxylate <=> (1R,6R)-6-Hydroxy-2-succinylcyclohexa-2,4-diene-1-carboxylate + Pyruvate (R08166, EC 4.2.99.20). Catalysed by isochorismate synthase / 2-succinyl-5-enolpyruvyl-6-hydroxy-3-cyclohexene-1-carboxylate synthase / 2-succinyl-6-hydroxy-2,4-cyclohexadiene-1-carboxylate synthase / o-succinylbenzoate synthase: 8055409.
(4) (1R,6R)-6-Hydroxy-2-succinylcyclohexa-2,4-diene-1-carboxylate => 2-Succinylbenzoate. 2-Succinylbenzoate + H2O <=> (1R,6R)-6-Hydroxy-2-succinylcyclohexa-2,4-diene-1-carboxylate (R04031, EC 4.2.1.113). Catalysed by isochorismate synthase / 2-succinyl-5-enolpyruvyl-6-hydroxy-3-cyclohexene-1-carboxylate synthase / 2-succinyl-6-hydroxy-2,4-cyclohexadiene-1-carboxylate synthase / o-succinylbenzoate synthase: 8055409.
(5) 2-Succinylbenzoate => 2-Succinylbenzoyl-CoA. ATP + 2-Succinylbenzoate + CoA <=> AMP + Diphosphate + 2-Succinylbenzoyl-CoA (R04030, EC 6.2.1.26). Catalysed by o-succinylbenzoate---CoA ligase: 8074076.
(6) 2-Succinylbenzoyl-CoA <=> 1,4-Dihydroxy-2-naphthoyl-CoA. 2-Succinylbenzoyl-CoA <=> 1,4-Dihydroxy-2-naphthoyl-CoA + H2O (R07263, EC 4.1.3.36). Catalysed by naphthoate synthase: 8074648.
(7) 1,4-Dihydroxy-2-naphthoyl-CoA => 1,4-Dihydroxy-2-naphthoate. 1,4-Dihydroxy-2-naphthoyl-CoA + H2O <=> 1,4-Dihydroxy-2-naphthoate + CoA (R07262, EC 3.1.2.28). Catalysed by 1,4-dihydroxy-2-naphthoyl-CoA hydrolase: 8054144, 8065258, 8068200, 8071292.
(8) 1,4-Dihydroxy-2-naphthoate => 2-Carboxy-1,4-naphthoquinone. Reaction R12254. No gene is listed for this step.
(9) 2-Carboxy-1,4-naphthoquinone + Phytyl diphosphate => 2-Phytyl-1,4-naphthoquinone. Phytyl diphosphate + 2-Carboxy-1,4-naphthoquinone <=> 2-Phytyl-1,4-naphthoquinone + Diphosphate + CO2 (R12255, EC 2.5.1.130). Catalysed by 2-carboxy-1,4-naphthoquinone phytyltransferase: 8081915.
(10) 2-Phytyl-1,4-naphthoquinone => Demethylphylloquinol. 2-Phytyl-1,4-naphthoquinone + NADPH + H+ <=> Demethylphylloquinol + NADP+ (R11061, EC 1.6.5.12). Catalysed by demethylphylloquinone reductase: 8080027.
(11) Demethylphylloquinol => Phylloquinol. Demethylphylloquinol + S-Adenosyl-L-methionine <=> Phylloquinol + S-Adenosyl-L-homocysteine (R04994, EC 2.1.1.329). Catalysed by demethylphylloquinol methyltransferase: 8075905.

[Plastoquinone biosynthesis, homogentisate + solanesyl-PP => plastoquinol (module M00933, complete in this genome)]
(1) Homogentisate + all-trans-Nonaprenyl diphosphate => 2-Methyl-6-solanyl-1,4-benzoquinol. Homogentisate + all-trans-Nonaprenyl diphosphate <=> 2-Methyl-6-solanyl-1,4-benzoquinol + Diphosphate + CO2 (R08782, EC 2.5.1.117). Catalysed by homogentisate solanesyltransferase: 8055688.
(2) 2-Methyl-6-solanyl-1,4-benzoquinol => Plastoquinol-9. S-Adenosyl-L-methionine + 2-Methyl-6-solanyl-1,4-benzoquinol <=> S-Adenosyl-L-homocysteine + Plastoquinol-9 (R10709, EC 2.1.1.295). Catalysed by MPBQ/MSBQ methyltransferase: 8071468, 8071470.

[Ubiquinone biosynthesis, eukaryotes, 4-hydroxybenzoate + polyprenyl-PP => ubiquinone (module M00128, partly present)]
(1) 4-Hydroxybenzoate + all-trans-Polyprenyl diphosphate => 4-Hydroxy-3-polyprenylbenzoate. all-trans-Polyprenyl diphosphate + 4-Hydroxybenzoate <=> 4-Hydroxy-3-polyprenylbenzoate + Diphosphate (R05000, EC 2.5.1.39). Catalysed by 4-hydroxybenzoate polyprenyltransferase: 8084454.
(2) 4-Hydroxy-3-polyprenylbenzoate => 3,4-Dihydroxy-5-polyprenylbenzoate. 4-Hydroxy-3-polyprenylbenzoate + 2 Reduced [2Fe-2S] ferredoxin + Oxygen + 2 H+ <=> 3,4-Dihydroxy-5-polyprenylbenzoate + 2 Oxidized [2Fe-2S] ferredoxin + H2O (R08770, EC 1.14.15.45). Catalysed by 4-hydroxy-3-polyprenylbenzoate 5-hydroxylase / 2-methoxy-6-polyprenylphenol 4-hydroxylase: 8080177.
(3) 3,4-Dihydroxy-5-polyprenylbenzoate => 3-Methoxy-4-hydroxy-5-polyprenylbenzoate. 3,4-Dihydroxy-5-polyprenylbenzoate + S-Adenosyl-L-methionine <=> 3-Methoxy-4-hydroxy-5-polyprenylbenzoate + S-Adenosyl-L-homocysteine (R08771, EC 2.1.1.114). Catalysed by polyprenyldihydroxybenzoate methyltransferase / 3-demethylubiquinol 3-O-methyltransferase: 8071329.
(4) 3-Methoxy-4-hydroxy-5-polyprenylbenzoate => 2-Polyprenyl-6-methoxyphenol. 3-Methoxy-4-hydroxy-5-polyprenylbenzoate <=> 2-Polyprenyl-6-methoxyphenol + CO2 (R08772, EC 4.1.1.130). Catalysed by 4-hydroxy-3-methoxy-5-polyprenylbenzoate decarboxylase: 8070313.
(5) 2-Polyprenyl-6-methoxyphenol => 2-Methoxy-6-all-trans-polyprenyl-1,4-benzoquinol. 2-Polyprenyl-6-methoxyphenol + 2 Reduced [2Fe-2S] ferredoxin + Oxygen + 2 H+ <=> 2-Methoxy-6-all-trans-polyprenyl-1,4-benzoquinol + 2 Oxidized [2Fe-2S] ferredoxin + H2O (R13426, EC 1.14.15.46). Catalysed by 4-hydroxy-3-polyprenylbenzoate 5-hydroxylase / 2-methoxy-6-polyprenylphenol 4-hydroxylase: 8080177.
(6) 2-Methoxy-6-all-trans-polyprenyl-1,4-benzoquinol => 5-Methoxy-2-methyl-3-(all-trans-polyprenyl)benzene-1,4-diol. S-Adenosyl-L-methionine + 2-Methoxy-6-all-trans-polyprenyl-1,4-benzoquinol <=> S-Adenosyl-L-homocysteine + 5-Methoxy-2-methyl-3-(all-trans-polyprenyl)benzene-1,4-diol (R09737, EC 2.1.1.201). Catalysed by 2-methoxy-6-polyprenyl-1,4-benzoquinol methylase: 8081356.
(7) 5-Methoxy-2-methyl-3-(all-trans-polyprenyl)benzene-1,4-diol <=> 2-Polyprenyl-3-methyl-6-methoxy-1,4-benzoquinone. Reaction R13456. No gene is listed for this step.
(8) 2-Polyprenyl-3-methyl-6-methoxy-1,4-benzoquinone => 2-Polyprenyl-3-methyl-5-hydroxy-6-methoxy-1,4-benzoquinone. Reaction R13408. No gene is listed for this step.
(9) 2-Polyprenyl-3-methyl-5-hydroxy-6-methoxy-1,4-benzoquinone <=> Ubiquinone. 2-Polyprenyl-3-methyl-5-hydroxy-6-methoxy-1,4-benzoquinone + S-Adenosyl-L-methionine <=> Ubiquinone + S-Adenosyl-L-homocysteine (R08781, EC 2.1.1.64). Catalysed by polyprenyldihydroxybenzoate methyltransferase / 3-demethylubiquinol 3-O-methyltransferase: 8071329.

[Further reactions]
- Phylloquinone => Phylloquinol. Phylloquinone + NADH + H+ <=> Phylloquinol + NAD+ (R03816, EC 1.6.5.2). Catalysed by NAD(P)H dehydrogenase (quinone): 110430606, 110431859, 110433905, 8054503, 8064219, 8072601.
- Menaquinone => Menaquinol. Menaquinone + H+ + NADH <=> Menaquinol + NAD+ (R02964, EC 1.6.5.2). Catalysed by NAD(P)H dehydrogenase (quinone): 110430606, 110431859, 110433905, 8054503, 8064219, 8072601.
- L-Tyrosine => 3-(4-Hydroxyphenyl)pyruvate. L-Tyrosine + 2-Oxoglutarate <=> 3-(4-Hydroxyphenyl)pyruvate + L-Glutamate (R00734, EC 2.6.1.5). Catalysed by tyrosine aminotransferase: 110435496, 110435653, 8055490, 8058608, 8059342, 8078226.
- 3-(4-Hydroxyphenyl)pyruvate => Homogentisate. 3-(4-Hydroxyphenyl)pyruvate + Oxygen <=> Homogentisate + CO2 (R02521, EC 1.13.11.27). Catalysed by 4-hydroxyphenylpyruvate dioxygenase: 8077168, 8084603.
- 4-Coumarate => p-Coumaroyl-CoA. ATP + 4-Coumarate + CoA <=> AMP + Diphosphate + p-Coumaroyl-CoA (R01616, EC 6.2.1.12). Catalysed by 4-coumarate--CoA ligase: 110430512, 8054527, 8054528, 8055123, 8056122, 8058452, 8063037, 8063048, 8064652, 8073882, 8077554, 8077870, 8079391, 8082428.
- 2-Hexaprenyl-3-methyl-5-hydroxy-6-methoxy-1,4-benzoquinone => Ubiquinone. 2-Hexaprenyl-3-methyl-5-hydroxy-6-methoxy-1,4-benzoquinone + S-Adenosyl-L-methionine <=> Ubiquinone-6 + S-Adenosyl-L-homocysteine (R02175, EC 2.1.1.64). Catalysed by polyprenyldihydroxybenzoate methyltransferase / 3-demethylubiquinol 3-O-methyltransferase: 8071329.
- trans-Cinnamate => 4-Coumarate. trans-Cinnamate + [Reduced NADPH---hemoprotein reductase] + Oxygen <=> 4-Coumarate + [Oxidized NADPH---hemoprotein reductase] + H2O (R02253, EC 1.14.14.91). Catalysed by trans-cinnamate 4-monooxygenase: 8059757, 8084483, 8085395.
- S-Adenosyl-L-methionine + 3-Demethylubiquinone-9 <=> S-Adenosyl-L-homocysteine + Ubiquinone-9 (R07235, EC 2.1.1.64). Catalysed by polyprenyldihydroxybenzoate methyltransferase / 3-demethylubiquinol 3-O-methyltransferase: 8071329.
- 2-Polyprenyl-6-methoxyphenol + Oxygen <=> 2-Polyprenyl-6-methoxy-1,4-benzoquinone + H2O (R08773, EC 1.14.13.-). Catalysed by 4-hydroxy-3-polyprenylbenzoate 5-hydroxylase / 2-methoxy-6-polyprenylphenol 4-hydroxylase: 8080177.
- 2-Polyprenyl-6-methoxy-1,4-benzoquinone + S-Adenosyl-L-methionine <=> 2-Polyprenyl-3-methyl-6-methoxy-1,4-benzoquinone + S-Adenosyl-L-homocysteine (R08774). Catalysed by 2-methoxy-6-polyprenyl-1,4-benzoquinol methylase: 8081356.

[Compounds on the reference map, across all species]
L-Tyrosine; 4-Hydroxybenzoate; p-Coumaroyl-CoA; Chorismate; Geranyl diphosphate; Geranylgeranyl diphosphate; Ubiquinol; trans-Cinnamate; Homogentisate; 4-Coumarate; Menaquinone; Isochorismate; 3-(4-Hydroxyphenyl)pyruvate; Phylloquinone; alpha-Tocopherol; gamma-Tocopherol; 2-Succinylbenzoate; 4-Hydroxybenzoyl-CoA; 2-Succinylbenzoyl-CoA; Phylloquinol; 1,4-Dihydroxy-2-naphthoate; (R)-3-(4-Hydroxyphenyl)lactate; 4-(beta-D-Glucosyloxy)benzoate; all-trans-Nonaprenyl diphosphate; Phytyl diphosphate; 2-Polyprenylphenol; (1R,6R)-6-Hydroxy-2-succinylcyclohexa-2,4-diene-1-carboxylate; Menaquinol; all-trans-Polyprenyl diphosphate; 4-Hydroxy-3-polyprenylbenzoate; Vitamin K1 epoxide; Spirodilactone; Geranylhydroquinone; 2-Phytyl-1,4-naphthoquinone; delta-Tocopherol; beta-Tocopherol; alpha-Tocotrienol; beta-Tocotrienol; gamma-Tocotrienol; delta-Tocotrienol; 1,4-Dihydroxy-2-naphthoyl-CoA; 2-Methyl-6-phytylquinol; 2,3-Dimethyl-5-phytylquinol; 2-Succinyl-5-enolpyruvyl-6-hydroxy-3-cyclohexene-1-carboxylate; Plastoquinol-9; Futalosine; Dehypoxanthine futalosine; Cyclic dehypoxanthine futalosine; 1,4-Dihydroxy-6-naphthoate; Shikonin; 2-Polyprenyl-6-hydroxyphenol; 2-Polyprenyl-6-methoxyphenol; 3,4-Dihydroxy-5-polyprenylbenzoate; 3-Methoxy-4-hydroxy-5-polyprenylbenzoate; 2-Methyl-6-solanyl-1,4-benzoquinol; Geranyl-hydroxybenzoate; 3''-Hydroxy-geranylhydroquinone; Deoxyshikonin; Dihydroechinofuran; Dihydroshikonofuran; Demethylmenaquinol; 2-Methoxy-6-all-trans-polyprenyl-1,4-benzoquinol; 5-Methoxy-2-methyl-3-(all-trans-polyprenyl)benzene-1,4-diol; 2,3-Epoxymenaquinone; 6-Geranylgeranyl-2-methylbenzene-1,4-diol; 6-Geranylgeranyl-2,3-dimethylbenzene-1,4-diol; 3-[(1-Carboxyvinyl)oxy]benzoate; 6-Amino-6-deoxyfutalosine; Demethylphylloquinol; 3-Demethylubiquinol; 2-Carboxy-1,4-naphthoquinone

[Modules complete in this genome]
- Tocopherol/tocotorienol biosynthesis, homogentisate + phytyl/geranylgeranyl-PP => tocopherol/tocotorienol (M00112)
- Phylloquinone biosynthesis, chorismate (+ phytyl-PP) => phylloquinol (M00932)
- Plastoquinone biosynthesis, homogentisate + solanesyl-PP => plastoquinol (M00933)

[Related pathways]
- Oxidative phosphorylation; Phenylalanine, tyrosine and tryptophan biosynthesis; Terpenoid backbone biosynthesis; Phenylpropanoid biosynthesis
